Thiosulfate disproportionation III (rhodanese)

Organism: Sesamum indicum
Source: Plant Reactome R-SIN-1119581; GO: sulfur compound metabolic process (GO:0006790)

Inferred computationally, by protein orthology, from the curated rice pathway; names of forms and residue numbers follow that pathway's proteins.

Part of: Inorganic nutrients metabolism

Steps:

Step 1: thiosulfate+hydrogen cyanide->sulfite+thiocyanate
Equation: HCN + thiosulfate => H2SO3 + thiocyanate
Takes place in: cytosol
Catalysed by: Homologues of thiosulfate sulfurtransferase, thiosulfate-cyanide sulfurtransferase activity (EC 2.8.1.1)
Where:
  HCN = hydrogen cyanide
  H2SO3 = sulfurous acid
  Homologues of thiosulfate sulfurtransferase = any of SIN_1026843, SIN_1014224

Participating genes (2): SIN_1014224, SIN_1026843